Menaquinone biosynthesis in Qipengyuania oceanensis

Class: Quinol/quinone metabolism. Proteins placed by automatic annotation (unreviewed entries).

Sub-pathway: menaquinol from 1,4-dihydroxy-2-naphthoate
Step 2 of 2: demethylmenaquinone methyltransferase (EC 2.1.1.163); 2-methoxy-6-polyprenyl-1,4-benzoquinol methylase (EC 2.1.1.201). Genes: ubiE (GRI48_10140, A0A844YGW2)
  a 2-demethylmenaquinol + S-adenosyl-L-methionine = a menaquinol + S-adenosyl-L-homocysteine + H(+) [RHEA:42640]
  a 2-methoxy-6-(all-trans-polyprenyl)benzene-1,4-diol + S-adenosyl-L-methionine = a 5-methoxy-2-methyl-3-(all-trans-polyprenyl)benzene-1,4-diol + S-adenosyl-L-homocysteine + H(+) [RHEA:28286]
